Tyrosine metabolism in Atopobium minutum 10063974
Subsystem of AGORA2 Atopobium minutum 10063974, a genome-scale metabolic model of Atopobium minutum 10063974, version 2.01. It holds 4 reactions and 8 genes.

- 3,4-Dihydroxymandelaldehyde + H+ + NADH ⇌ 3,4-Dihydroxyphenylethyleneglycol + NAD+ in the cytosol. 3, 4-Dihydroxyphenylethyleneglycol:NAD+ Oxidoreductase (EC 1.1.1.1), encoded by g.32451.CDS.421 or g.32451.CDS.988 or g.32451.CDS.1263 or g.32451.CDS.529. Rhea 31150; KEGG R04880; MetaNetX MNXR94833.
- L-Arogenate + NAD+ ⇌ CO2 + NADH + L-tyrosine in the cytosol. Arogenate dehydrogenase (NAD+) (EC 1.3.1.43), encoded by 997872.3.978_22.peg. MetaNetX MNXR7251.
- L-Arogenate + NADP+ ⇌ CO2 + NADPH + L-tyrosine in the cytosol. Arogenate dehydrogenase (NADP+) (EC 1.3.1.78), encoded by g.32451.CDS.853. MetaNetX MNXR8606.
- 2-Oxoglutarate + L-tyrosine ⇌ 3-(4-hydroxyphenyl)pyruvate + L-glutamate in the cytosol. Tyrosine Transaminase (EC 2.6.1.1, 2.6.1.5, 2.6.1.57, 2.6.1.9), encoded by 997872.3.318_16_21.peg or 997872.3.318_16_21.peg or 997872.3.537_21.peg. KEGG R00734; MetaNetX MNXR105000.

Genes: g.32451.CDS.421, g.32451.CDS.988, g.32451.CDS.1263, g.32451.CDS.529, 997872.3.978_22.peg, g.32451.CDS.853, 997872.3.318_16_21.peg, 997872.3.537_21.peg